Tetrahydrofolate interconversion in Rufibacter tibetensis

Class: One-carbon metabolism. Proteins placed by automatic annotation (unreviewed entries).

Member: glycine hydroxymethyltransferase (EC 2.1.2.1). Genes: glyA (DC20_08725, A0A0P0CP72)
  (6R)-5,10-methylene-5,6,7,8-tetrahydrofolate + glycine + H2O = (6S)-5,6,7,8-tetrahydrofolate + L-serine [RHEA:15481]
Member: methylenetetrahydrofolate reductase (NADH) (EC 1.5.1.54); methylenetetrahydrofolate reductase [NAD(P)H] (EC 1.5.1.20). Genes: DC20_04790 (A0A0P0CVL1)
  (6S)-5-methyl-5,6,7,8-tetrahydrofolate + NAD(+) = (6R)-5,10-methylene-5,6,7,8-tetrahydrofolate + NADH + H(+) [RHEA:19821]
Member: methenyltetrahydrofolate cyclohydrolase (EC 3.5.4.9); methylenetetrahydrofolate dehydrogenase (NADP(+)) (EC 1.5.1.5). Genes: folD (DC20_17135, A0A0P0CEW4)
  (6R)-5,10-methenyltetrahydrofolate + H2O = (6R)-10-formyltetrahydrofolate + H(+) [RHEA:23700]
  (6R)-5,10-methylene-5,6,7,8-tetrahydrofolate + NADP(+) = (6R)-5,10-methenyltetrahydrofolate + NADPH [RHEA:22812]
